Pyruvate fermentation to lactate in Kluyvera cryocrescens

Class: Fermentation. Proteins placed by automatic annotation (unreviewed entries).

Sub-pathway: (S)-lactate from pyruvate
Step 1 of 1: L-lactate dehydrogenase (EC 1.1.1.27). Genes: ldhP (NCTC12993_06902, A0A2X3DZK5)
  (S)-lactate + NAD(+) = pyruvate + NADH + H(+) [RHEA:23444]
